Organism: Malus domestica
Source: MapMan bin assignment (PLAZA 5.0)

Genes assigned to this bin (2):
- MD05G1316100
- MD10G1296600

MapMan bin: Vesicle trafficking > post-Golgi trafficking > vesicle tethering > TRAPP-II complex-specific components > component TRAPPC13
Identifier: 22.3.4.6.4
Parent bin: Vesicle trafficking > post-Golgi trafficking > vesicle tethering > TRAPP-II complex-specific components
